Organism: Compostimonas suwonensis. Proteins placed by automatic annotation (unreviewed entries).

Sub-pathway: iminoaspartate from L-aspartate (oxidase route)
Step 1 of 1: L-aspartate oxidase (EC 1.4.3.16). Genes: CLV54_2035 (A0A2M9BWB5)
  L-aspartate + O2 = iminosuccinate + H2O2 [RHEA:25876]

Sub-pathway: nicotinate D-ribonucleotide from nicotinate
Step 1 of 1: nicotinate phosphoribosyltransferase (EC 6.3.4.21). Genes: CLV54_2159 (A0A2M9BWN6)
  5-phospho-alpha-D-ribose 1-diphosphate + nicotinate + ATP + H2O = nicotinate beta-D-ribonucleotide + ADP + phosphate + diphosphate [RHEA:36163]

Sub-pathway: quinolinate from L-kynurenine
Step 2 of 3: kynureninase (EC 3.7.1.3). Genes: CLV54_0200 (A0A2M9C3R5)
  3-hydroxy-L-kynurenine + H2O = 3-hydroxyanthranilate + L-alanine + H(+) [RHEA:25143]
  L-kynurenine + H2O = anthranilate + L-alanine + H(+) [RHEA:16813]

Sub-pathway: quinolinate from iminoaspartate
Step 1 of 1: quinolinate synthase (EC 2.5.1.72). Genes: nadA (CLV54_2036, A0A2M9BWD5)
  iminosuccinate + dihydroxyacetone phosphate = quinolinate + phosphate + 2 H2O + H(+) [RHEA:25888]

Sub-pathway: nicotinate D-ribonucleotide from quinolinate
Step 1 of 1: nicotinate-nucleotide diphosphorylase (carboxylating) (EC 2.4.2.19). Genes: CLV54_2034 (A0A2M9BW98)
  nicotinate beta-D-ribonucleotide + CO2 + diphosphate = quinolinate + 5-phospho-alpha-D-ribose 1-diphosphate + 2 H(+) [RHEA:12733]

Sub-pathway: deamido-NAD(+) from nicotinate D-ribonucleotide
Step 1 of 1: nicotinate-nucleotide adenylyltransferase (EC 2.7.7.18). Genes: nadD (CLV54_1105, A0A2M9BZD1)
  nicotinate beta-D-ribonucleotide + ATP + H(+) = deamido-NAD(+) + diphosphate [RHEA:22860]

Sub-pathway: NAD(+) from deamido-NAD(+) (ammonia route)
Step 1 of 1: NAD(+) synthase (EC 6.3.1.5). Genes: nadE (CLV54_1184, A0A2M9BZM6)
  deamido-NAD(+) + NH4(+) + ATP = AMP + diphosphate + NAD(+) + H(+) [RHEA:21188]

Pathway: NAD(+) biosynthesis (cofactor biosynthesis) in Compostimonas suwonensis.
